Cell wall organisation > hemicellulose > arabinogalactan > biosynthesis > beta-1,6-galactosyltransferase
Lonicera japonica, MapMan bin assignment (PLAZA 5.0)

Identifier: 21.2.5.1.2
Parent bin: Cell wall organisation > hemicellulose > arabinogalactan > biosynthesis

Genes assigned to this bin (2):
- Lj1A233T8
- Lj1A242T18
